Pathway: Glycine, serine and threonine metabolism - Mixta intestinalis
KEGG pathway mint00260
Organism: Mixta intestinalis (Prokaryotes > Bacteria > Enterobacteria > Mixta)
Derived from the reference map by orthology, which does not show that the pathway is active here.
Class: Metabolism > Amino acid metabolism

[Threonine biosynthesis, aspartate => homoserine => threonine (module M00018, complete in this genome)]
Step 1: L-Aspartate => 4-Phospho-L-aspartate. ATP + L-Aspartate <=> ADP + 4-Phospho-L-aspartate (R00480, EC 2.7.2.4). Catalysed by aspartate kinase: lysC (C7M51_03102); bifunctional aspartokinase / homoserine dehydrogenase 1: thrA (C7M51_04313); bifunctional aspartokinase / homoserine dehydrogenase 2: metL (C7M51_03263).
Step 2: 4-Phospho-L-aspartate => L-Aspartate 4-semialdehyde. L-Aspartate 4-semialdehyde + Orthophosphate + NADP+ <=> 4-Phospho-L-aspartate + NADPH + H+ (R02291, EC 1.2.1.11). Catalysed by aspartate-semialdehyde dehydrogenase: asd (C7M51_03798).
Step 3: L-Aspartate 4-semialdehyde <=> L-Homoserine. L-Homoserine + NAD+ <=> L-Aspartate 4-semialdehyde + NADH + H+ (R01773, EC 1.1.1.3). Catalysed by bifunctional aspartokinase / homoserine dehydrogenase 1: thrA; bifunctional aspartokinase / homoserine dehydrogenase 2: metL. Alternatively: L-Homoserine + NADP+ <=> L-Aspartate 4-semialdehyde + NADPH + H+ (R01775, EC 1.1.1.3). Catalysed by bifunctional aspartokinase / homoserine dehydrogenase 1: thrA; bifunctional aspartokinase / homoserine dehydrogenase 2: metL.
Step 4: L-Homoserine => O-Phospho-L-homoserine. ATP + L-Homoserine <=> ADP + O-Phospho-L-homoserine (R01771, EC 2.7.1.39). Catalysed by homoserine kinase: thrB_2 (C7M51_04315).
Step 5: O-Phospho-L-homoserine => L-Threonine. O-Phospho-L-homoserine + H2O <=> L-Threonine + Orthophosphate (R01466, EC 4.2.3.1). Catalysed by threonine synthase: thrC (C7M51_04316).

[Serine biosynthesis, glycerate-3P => serine (module M00020, complete in this genome)]
Step 1: 3-Phospho-D-glycerate <=> 3-Phosphonooxypyruvate. 3-Phospho-D-glycerate + NAD+ <=> 3-Phosphonooxypyruvate + NADH + H+ (R01513, EC 1.1.1.95). Catalysed by D-3-phosphoglycerate dehydrogenase / 2-oxoglutarate reductase: serA (C7M51_02628), C7M51_03012.
Step 2: 3-Phosphonooxypyruvate <=> O-Phospho-L-serine. O-Phospho-L-serine + 2-Oxoglutarate <=> 3-Phosphonooxypyruvate + L-Glutamate (R04173, EC 2.6.1.52). Catalysed by phosphoserine aminotransferase: serC (C7M51_00745).
Step 3: O-Phospho-L-serine => L-Serine. O-Phospho-L-serine + H2O <=> L-Serine + Orthophosphate (R00582, EC 3.1.3.3). Catalysed by phosphoserine phosphatase: serB (C7M51_04296).

[Glycine cleavage system (module M00621, complete in this genome)]
Step 1: Glycine + Lipoylprotein <=> [Protein]-S8-aminomethyldihydrolipoyllysine + CO2 (R03425, EC 1.4.4.2). Catalysed by glycine cleavage system P protein (glycine dehydrogenase): gcvP_1 (C7M51_01758), gcvP_2 (C7M51_02617).
Step 2: [Protein]-S8-aminomethyldihydrolipoyllysine + Tetrahydrofolate <=> Dihydrolipoylprotein + 5,10-Methylenetetrahydrofolate + Ammonia (R04125, EC 2.1.2.10). Catalysed by glycine cleavage system T protein (aminomethyltransferase): gcvT_2 (C7M51_01756), gcvT_3 (C7M51_02619).
Step 3: Dihydrolipoylprotein => Lipoylprotein. Dihydrolipoylprotein + NAD+ <=> Lipoylprotein + NADH + H+ (R03815, EC 1.8.1.4). Catalysed by dihydrolipoyl dehydrogenase: lpdA (C7M51_00052).
Step 4: From the substrate of step 2: Glycine + Tetrahydrofolate => Ammonia + 5,10-Methylenetetrahydrofolate. Glycine + Tetrahydrofolate + NAD+ <=> 5,10-Methylenetetrahydrofolate + Ammonia + CO2 + NADH + H+ (R01221, EC 1.4.1.27). Catalysed by glycine cleavage system P protein (glycine dehydrogenase): gcvP_1, gcvP_2; dihydrolipoyl dehydrogenase: lpdA; glycine cleavage system T protein (aminomethyltransferase): gcvT_2, gcvT_3; glycine cleavage system H protein: gcvH_1 (C7M51_01757), gcvH_2 (C7M51_02618).

[Further reactions]
* Glycine <=> L-Serine. 5,10-Methylenetetrahydrofolate + Glycine + H2O <=> Tetrahydrofolate + L-Serine (R00945, EC 2.1.2.1). Catalysed by glycine hydroxymethyltransferase: glyA1 (C7M51_02371).
* L-Serine => Pyruvate. L-Serine <=> Pyruvate + Ammonia (R00220, EC 4.3.1.17, 4.3.1.19). Catalysed by L-serine dehydratase: sdaA (C7M51_01515); threonine dehydratase: ilvA (C7M51_03227).
* Betaine aldehyde => Betaine. Betaine aldehyde + NAD+ + H2O <=> Betaine + NADH + 2 H+ (R02565, EC 1.2.1.8). Catalysed by betaine-aldehyde dehydrogenase: prr (C7M51_01275).
* Betaine aldehyde => Betaine. Betaine aldehyde + NADP+ + H2O <=> Betaine + NADPH + 2 H+ (R02566, EC 1.2.1.8). Catalysed by betaine-aldehyde dehydrogenase: prr.
* L-2,4-Diaminobutanoate => 1,3-Diaminopropane. L-2,4-Diaminobutanoate <=> 1,3-Diaminopropane + CO2 (R07650, EC 4.1.1.86). Catalysed by L-2,4-diaminobutyrate decarboxylase: ddc (C7M51_01629).
* L-Threonine <=> Glycine. L-Threonine <=> Glycine + Acetaldehyde (R00751, EC 4.1.2.48). Catalysed by threonine aldolase: ltaE (C7M51_00720).
* Glycine <=> L-2-Amino-3-oxobutanoic acid. Acetyl-CoA + Glycine <=> CoA + L-2-Amino-3-oxobutanoic acid (R00371, EC 2.3.1.29). Catalysed by glycine C-acetyltransferase: kbl (C7M51_03382).
* Glycine <=> L-Allothreonine. L-Allothreonine <=> Glycine + Acetaldehyde (R06171, EC 4.1.2.48). Catalysed by threonine aldolase: ltaE.
* L-Allothreonine => L-2-Amino-3-oxobutanoic acid. L-Allothreonine + NADP+ <=> L-2-Amino-3-oxobutanoic acid + NADPH + H+ (R10851, EC 1.1.1.381). Catalysed by 3-hydroxy acid dehydrogenase / malonic semialdehyde reductase: ydfG (C7M51_01237).
* L-Threonine => 2-Oxobutanoate. L-Threonine <=> 2-Oxobutanoate + Ammonia (R00996, EC 4.3.1.19). Catalysed by threonine dehydratase: ilvA.
* L-Threonine => L-2-Amino-3-oxobutanoic acid. L-Threonine + NAD+ <=> L-2-Amino-3-oxobutanoic acid + NADH + H+ (R01465, EC 1.1.1.103). Catalysed by threonine 3-dehydrogenase: tdh (C7M51_03381).
* L-Serine <=> D-Serine (R00589, EC 5.1.1.10). Catalysed by amino-acid racemase: C7M51_02373.
* D-Serine <=> Pyruvate. D-Serine <=> Pyruvate + Ammonia (R00221, EC 4.3.1.18). Catalysed by D-serine dehydratase: C7M51_02031.
* L-Serine => Phosphatidylserine. CDP-diacylglycerol + L-Serine <=> CMP + Phosphatidylserine (R01800, EC 2.7.8.8). Catalysed by CDP-diacylglycerol---serine O-phosphatidyltransferase: pssA (C7M51_02474).
* L-Serine => L-Tryptophan. L-Serine + Indoleglycerol phosphate <=> L-Tryptophan + D-Glyceraldehyde 3-phosphate + H2O (R02722, EC 4.2.1.20). Catalysed by tryptophan synthase alpha chain: trpA (C7M51_01442); tryptophan synthase beta chain: trpB (C7M51_01441).
* D-Glycerate <=> Hydroxypyruvate. D-Glycerate + NAD+ <=> Hydroxypyruvate + NADH + H+ (R01388, EC 1.1.1.81). Catalysed by glyoxylate/hydroxypyruvate/2-ketogluconate reductase: tkrA (C7M51_03526); glyoxylate/hydroxypyruvate reductase: ghrA (C7M51_01070).
* D-Glycerate <=> Hydroxypyruvate. D-Glycerate + NADP+ <=> Hydroxypyruvate + NADPH + H+ (R01392, EC 1.1.1.79, 1.1.1.81). Catalysed by glyoxylate/hydroxypyruvate/2-ketogluconate reductase: tkrA; glyoxylate/hydroxypyruvate reductase: ghrA.
* D-Glycerate => 2-Phospho-D-glycerate. D-Glycerate + ATP <=> 2-Phospho-D-glycerate + ADP (R08572, EC 2.7.1.165). Catalysed by glycerate 2-kinase: garK (C7M51_02547).
* 2-Phospho-D-glycerate <=> 3-Phospho-D-glycerate (R01518, EC 5.4.2.11). Catalysed by 2,3-bisphosphoglycerate-dependent phosphoglycerate mutase: gpmA (C7M51_00597); 2,3-bisphosphoglycerate-dependent phosphoglycerate mutase: pspB_2 (C7M51_04307).

[Modules complete in this genome]
* Serine biosynthesis, glycerate-3P => serine (M00020)
* Threonine biosynthesis, aspartate => homoserine => threonine (M00018)
* Glycine cleavage system (M00621)
